Pathway: Pentose phosphate pathway - Pedobacter heparinus
KEGG pathway phe00030
Organism: Pedobacter heparinus (Prokaryotes > Bacteria > Bacteroidota > Pedobacter)
Derived from the reference map by orthology, which does not show that the pathway is active here.
Class: Metabolism > Carbohydrate metabolism

[Pentose phosphate pathway (Pentose phosphate cycle) (module M00004, complete in this genome)]
(1) beta-D-Glucose 6-phosphate => D-Glucono-1,5-lactone 6-phosphate. beta-D-Glucose 6-phosphate + NADP+ <=> D-Glucono-1,5-lactone 6-phosphate + NADPH + H+ (R02736, EC 1.1.1.363, 1.1.1.49). Catalysed by glucose-6-phosphate 1-dehydrogenase: Phep_1675. Alternatively: beta-D-Glucose 6-phosphate + NAD+ <=> D-Glucono-1,5-lactone 6-phosphate + NADH + H+ (R10907, EC 1.1.1.363). Catalysed by glucose-6-phosphate 1-dehydrogenase: Phep_1675.
(2) D-Glucono-1,5-lactone 6-phosphate => 6-Phospho-D-gluconate. D-Glucono-1,5-lactone 6-phosphate + H2O <=> 6-Phospho-D-gluconate (R02035, EC 3.1.1.31). Catalysed by 6-phosphogluconolactonase: Phep_1674; 6-phosphogluconolactonase: Phep_0497.
(3) 6-Phospho-D-gluconate => D-Ribulose 5-phosphate. 6-Phospho-D-gluconate + NADP+ <=> D-Ribulose 5-phosphate + CO2 + NADPH + H+ (R01528, EC 1.1.1.44). Catalysed by 6-phosphogluconate dehydrogenase: Phep_2404, Phep_1676. Alternatively: 6-Phospho-D-gluconate + NAD+ <=> D-Ribulose 5-phosphate + CO2 + NADH + H+ (R10221, EC 1.1.1.343). Catalysed by 6-phosphogluconate dehydrogenase: Phep_2404, Phep_1676.
(4) D-Ribulose 5-phosphate <=> D-Xylulose 5-phosphate (R01529, EC 5.1.3.1). Catalysed by ribulose-phosphate 3-epimerase: Phep_1855.
(5) From the product of step 3: D-Ribulose 5-phosphate <=> D-Ribose 5-phosphate. D-Ribose 5-phosphate <=> D-Ribulose 5-phosphate (R01056, EC 5.3.1.6). Catalysed by ribose 5-phosphate isomerase B: Phep_2450, Phep_3821.
(6) D-Ribose 5-phosphate + D-Xylulose 5-phosphate <=> Sedoheptulose 7-phosphate + D-Glyceraldehyde 3-phosphate. Sedoheptulose 7-phosphate + D-Glyceraldehyde 3-phosphate <=> D-Ribose 5-phosphate + D-Xylulose 5-phosphate (R01641, EC 2.2.1.1). Catalysed by transketolase: Phep_2799, Phep_2800, Phep_0873, Phep_0874, Phep_2381.
(7) Sedoheptulose 7-phosphate + D-Glyceraldehyde 3-phosphate <=> D-Erythrose 4-phosphate + D-Fructose 6-phosphate (R08575, EC 2.2.1.2). Catalysed by transaldolase: Phep_2130.
(8) D-Erythrose 4-phosphate + D-Xylulose 5-phosphate <=> D-Fructose 6-phosphate + D-Glyceraldehyde 3-phosphate. D-Fructose 6-phosphate + D-Glyceraldehyde 3-phosphate <=> D-Erythrose 4-phosphate + D-Xylulose 5-phosphate (R01067, EC 2.2.1.1). Catalysed by transketolase: Phep_2799, Phep_2800, Phep_0873, Phep_0874, Phep_2381.
(9) D-Fructose 6-phosphate <=> alpha-D-Glucose 6-phosphate. alpha-D-Glucose 6-phosphate <=> D-Fructose 6-phosphate (R13199, EC 5.3.1.9). Catalysed by glucose-6-phosphate isomerase: Phep_0280.
(10) alpha-D-Glucose 6-phosphate <=> beta-D-Glucose 6-phosphate (R02739, EC 5.3.1.9). Catalysed by glucose-6-phosphate isomerase: Phep_0280.

[Formaldehyde assimilation, ribulose monophosphate pathway (module M00345, partly present)]
(1) D-Ribulose 5-phosphate + Formaldehyde <=> D-arabino-Hex-3-ulose 6-phosphate. Reaction R05338. No gene is listed for this step.
(2) D-arabino-Hex-3-ulose 6-phosphate <=> D-Fructose 6-phosphate. Reaction R05339. No gene is listed for this step.
(3) D-Fructose 6-phosphate => D-Fructose 1,6-bisphosphate. ATP + D-Fructose 6-phosphate <=> ADP + D-Fructose 1,6-bisphosphate (R00756, EC 2.7.1.11). Catalysed by 6-phosphofructokinase 1: Phep_0033, Phep_3293.
(4) D-Fructose 1,6-bisphosphate <=> D-Glyceraldehyde 3-phosphate. D-Fructose 1,6-bisphosphate <=> Glycerone phosphate + D-Glyceraldehyde 3-phosphate (R01068, EC 4.1.2.13). Catalysed by fructose-bisphosphate aldolase, class I: Phep_3478; fructose-bisphosphate aldolase, class II: Phep_1415.

[Further reactions]
  2-Dehydro-3-deoxy-6-phospho-D-gluconate <=> D-Glyceraldehyde 3-phosphate + Pyruvate (R05605, EC 4.1.2.14). Catalysed by 2-dehydro-3-deoxyphosphogluconate aldolase / (4S)-4-hydroxy-2-oxoglutarate aldolase: Phep_2265.
  D-Ribose 5-phosphate <=> 5-Phospho-alpha-D-ribose 1-diphosphate. ATP + D-Ribose 5-phosphate <=> AMP + 5-Phospho-alpha-D-ribose 1-diphosphate (R01049, EC 2.7.6.1). Catalysed by ribose-phosphate pyrophosphokinase: Phep_0582.
  2-Dehydro-3-deoxy-D-gluconate => 2-Dehydro-3-deoxy-6-phospho-D-gluconate. ATP + 2-Dehydro-3-deoxy-D-gluconate <=> ADP + 2-Dehydro-3-deoxy-6-phospho-D-gluconate (R01541, EC 2.7.1.45). Catalysed by 2-dehydro-3-deoxygluconokinase: Phep_2264.
  D-Glyceraldehyde 3-phosphate => 3-Phospho-D-glycerate. D-Glyceraldehyde 3-phosphate + NADP+ + H2O <=> 3-Phospho-D-glycerate + NADPH + H+ (R01058, EC 1.2.1.9). Catalysed by glyceraldehyde-3-phosphate dehydrogenase (NADP+): Phep_2271.
  D-Fructose 1,6-bisphosphate => D-Fructose 6-phosphate. D-Fructose 1,6-bisphosphate + H2O <=> D-Fructose 6-phosphate + Orthophosphate (R00762, EC 3.1.3.11). Catalysed by fructose-1,6-bisphosphatase I: Phep_2970.
  alpha-D-Glucose 6-phosphate <=> beta-D-Fructose 6-phosphate (R02740, EC 5.3.1.9). Catalysed by glucose-6-phosphate isomerase: Phep_0280.
  D-Glucono-1,5-lactone => D-Gluconic acid. D-Glucono-1,5-lactone + H2O <=> D-Gluconic acid (R01519, EC 3.1.1.17). Catalysed by gluconolactonase: Phep_3570.
  D-Ribose <=> D-Ribose 5-phosphate. ATP + D-Ribose <=> ADP + D-Ribose 5-phosphate (R01051, EC 2.7.1.15). Catalysed by ribokinase: Phep_1312.
  alpha-D-Ribose 1-phosphate <=> D-Ribose 5-phosphate (R01057, EC 5.4.2.2). Catalysed by phosphoglucomutase: Phep_2334.
  Deoxyribose <=> 2-Deoxy-D-ribose 5-phosphate. 2-Deoxy-D-ribose 5-phosphate + ADP <=> Deoxyribose + ATP (R02750, EC 2.7.1.15). Catalysed by ribokinase: Phep_1312.

[Modules complete in this genome]
  Pentose phosphate pathway (Pentose phosphate cycle) (M00004)
  PRPP biosynthesis, ribose-5P => PRPP (M00005)
  Pentose phosphate pathway, oxidative phase, glucose-6P => ribulose-5P (M00006)
  Pentose phosphate pathway, non-oxidative phase, fructose-6P => ribose-5P (M00007)
  Galacturonate degradation, bacteria, galacturonate => pyruvate + glyceraldehyde-3P (M00631)
